EMBL GEMs Gemmata obscuriglobus UQM 2246: Glycolysis / Gluconeogenesis
Organism: Gemmata obscuriglobus UQM 2246
22 reactions and 36 genes.
The model file names no subsystems; reactions are grouped by the subsystem or pathway that their identifiers have in BiGG, VMH, KEGG or MetaCyc, so a group may be only a fragment of its pathway.

1. Alcohol dehydrogenase (ethanol, NADP), EC 1.1.1.1, 1.1.1.184, 1.1.1.2
   Ethanol + NADP+ <=> Acetaldehyde + H+ + NADPH  (cytosol)
   Genes: WP_010038220.1 or WP_010043441.1 or WP_010046724.1

2. Enolase, EC 4.2.1.11
   D-Glycerate 2-phosphate <=> H2O + Phosphoenolpyruvate  (cytosol)
   Genes: WP_010048178.1

3. Pyruvate kinase, EC 2.7.1.40
   ADP + H+ + Phosphoenolpyruvate => ATP + Pyruvate  (cytosol)
   Genes: WP_010044421.1 or WP_010045170.1

4. Pyruvate dehydrogenase, EC 2.3.1.12
   CoA + NAD+ + Pyruvate => Acetyl-CoA + CO2 + NADH  (cytosol)
   Genes: (WP_010040864.1 and WP_010046355.1 and WP_010046358.1) or (WP_010046355.1 and WP_010046358.1 and WP_010053189.1)

5. Phosphoenolpyruvate synthase, EC 2.7.9.2
   ATP + H2O + Pyruvate => AMP + 2 H+ + Phosphoenolpyruvate + Phosphate  (cytosol)
   Genes: WP_085948024.1

6. Glucose-1-phosphatase, EC 3.1.3.10
   D-Glucose 1-phosphate + H2O => D-Glucose + Phosphate  (periplasm)
   Genes: WP_010047642.1

7. Glycine-cleavage complex, EC 1.8.1.4
   NAD+ + Dihydrolipolprotein => H+ + NADH + Lipoylprotein  (cytosol)
   Genes: WP_010040864.1 or (WP_010042781.1 and WP_010042788.1 and WP_010042792.1 and WP_010053189.1)

8. PEPCK re, EC 4.1.1.32
   GTP + Oxaloacetate => CO2 + GDP + Phosphoenolpyruvate  (cytosol)
   Genes: WP_029600998.1

9. Phosphoglycerate mutase, EC 5.4.2.12
   D-Glycerate 2-phosphate <=> 3-Phospho-D-glycerate  (cytosol)
   Genes: WP_010034813.1 or WP_010035947.1 or WP_010040013.1

10. Phosphoglycerate kinase, EC 2.7.2.3
   3-Phospho-D-glycerate + ATP <=> 3-Phospho-D-glyceroyl phosphate + ADP  (cytosol)
   Genes: WP_010042044.1

11. Glyceraldehyde-3-phosphate dehydrogenase, EC 1.2.1.59
   Glyceraldehyde 3-phosphate + NAD+ + Phosphate <=> 3-Phospho-D-glyceroyl phosphate + H+ + NADH  (cytosol)
   Genes: WP_010042046.1

12. Fructose-bisphosphate aldolase, EC 4.1.2.13
   D-Fructose 1,6-bisphosphate <=> Dihydroxyacetone phosphate + Glyceraldehyde 3-phosphate  (cytosol)

13. Triose-phosphate isomerase, EC 5.3.1.1
   Dihydroxyacetone phosphate <=> Glyceraldehyde 3-phosphate  (cytosol)
   Genes: WP_010042044.1 or WP_010047578.1

14. Glucose-6-phosphate phosphatase, EC 3.1.3.9
   D-Glucose 6-phosphate + H2O => D-Glucose + Phosphate  (cytosol)
   Genes: WP_010042241.1

15. Hexokinase (D-glucose:ATP), EC 2.7.1.2
   ATP + D-Glucose => ADP + D-Glucose 6-phosphate + H+  (cytosol)
   Genes: WP_010045614.1 or WP_010045621.1 or WP_010045629.1

16. Glucose-6-phosphate isomerase, EC 5.3.1.9
   D-Glucose 6-phosphate <=> D-Fructose 6-phosphate  (cytosol)
   Genes: WP_010040011.1 or WP_010042300.1

17. Phosphofructokinase (ppi-dependent, EC 2.7.1.90
   D-Fructose 6-phosphate + Diphosphate => D-Fructose 1,6-bisphosphate + H+ + Phosphate  (cytosol)
   Genes: WP_010038180.1

18. 1,4-alpha-glucan branching enzyme (glycogen -> bglycogen), EC 2.4.1.18
   Glycogen => Branching glycogen  (cytosol)
   Genes: WP_010051265.1

19. Glycogen debranching enzyme (bglycogen -> glycogen), EC 2.4.1.18
   Branching glycogen => Glycogen  (cytosol)
   Genes: WP_010039082.1

20. Glycogen phosphorylase
   Glycogen + Phosphate => D-Glucose 1-phosphate  (cytosol)
   Genes: WP_010043392.1 or WP_010043422.1 or WP_010051265.1

21. Glucose-1-phosphate adenylyltransferase, EC 2.7.7.27
   ATP + D-Glucose 1-phosphate + H+ => ADPglucose + Diphosphate  (cytosol)
   Genes: WP_010047642.1 or WP_010049703.1

22. Glycogen synthase (ADPGlc), EC 2.4.1.21
   ADPglucose => ADP + Glycogen + H+  (cytosol)
   Genes: WP_010040669.1 or WP_010049017.1

Genes: WP_010038220.1, WP_010043441.1, WP_010046724.1, WP_010048178.1, WP_010047642.1, WP_010042241.1, WP_010042046.1, WP_010040864.1, WP_010042781.1, WP_010042788.1, WP_010042792.1, WP_010053189.1, WP_010051265.1, WP_010043392.1, WP_010043422.1, WP_010040669.1, WP_010049017.1, WP_010039082.1, WP_010049703.1, WP_010045614.1, WP_010045621.1, WP_010045629.1, WP_010046355.1, WP_010046358.1, WP_029600998.1, WP_010038180.1, WP_010040011.1, WP_010042300.1, WP_010042044.1, WP_010034813.1, WP_010035947.1, WP_010040013.1, WP_085948024.1, WP_010044421.1, WP_010045170.1, WP_010047578.1